traumatin and (Z)-3-hexen-1-yl acetate biosynthesis

Organism: Manihot esculenta
Source: CassavaCyc enzyme list, placed on PMN pathways by enzyme name (computationally predicted pathway/genome database)

Reactions in order:
1. dioxygen + α-linolenate => 13(S)-HPOTE (EC 1.13.11.12; RXN-1321)
   enzyme: linolenate 13S-lipoxygenase, encoded by Manes.10G148800, Manes.10G149000, Manes.10G149100, Manes.11G019100, Manes.16G027950, Manes.16G028000, Manes.12G014400, Manes.01G086050, Manes.07G002400, Manes.07G002500, Manes.15G027700, Manes.04G145800, Manes.09G160100
2. 13(S)-HPOTE => (9Z)-12-oxo-dodec-9-enoate + (Z)-3-hexanal (EC 4.2.1.M19, 4.2.1.M17; RXN-1345)
   enzyme: 13-HPOTE lyase, encoded by Manes.12G072001
3. (Z)-3-hexanal => (E)-2-hexenal (RXN-1346; spontaneous)
4. (E)-2-hexenal + NADPH + H+ => (E)-2-hexenol + NADP+ (EC 1.1.1.2; RXN-12299)
   enzyme: trans-2-hexenal reductase, encoded by Manes.08G079600, Manes.08G080301, Manes.08G080901, Manes.08G086500, Manes.08G122200, Manes.08G149800, Manes.06G133900, Manes.06G134000, Manes.15G024850, Manes.15G025100, Manes.15G025200, Manes.09G096000, Manes.07G080400, Manes.06G127600, Manes.09G142200, Manes.09G165800
5. (Z)-3-hexanal + NADH + H+ => (Z)-hex-3-en-ol + NAD+ (RXN-1347)
   no enzyme is linked to this step in the database
   follows step 2
6. acetyl-CoA + (Z)-hex-3-en-ol => (3Z)-hex-3-en-1-yl acetate + coenzyme A (EC 2.3.1.195; RXN-11852)
   no enzyme is linked to this step in the database
7. linoleate + dioxygen => (13S)-HPODE (EC 1.13.11.12; LIPOXYGENASE-RXN)
   enzyme: linoleate 13S-lipoxygenase, encoded by Manes.10G148800, Manes.10G149000, Manes.10G149100, Manes.11G019100, Manes.16G027950, Manes.16G028000, Manes.12G014400, Manes.01G086050, Manes.07G002400, Manes.07G002500, Manes.15G027700, Manes.04G145800, Manes.09G160100
8. (13S)-HPODE => (9Z)-12-oxo-dodec-9-enoate + 1-hexanal (EC 4.2.1.M19, 4.2.1.M17; HYDROHEX-RXN)
   enzyme: 13-HPODE lyase, encoded by Manes.12G072001
9. (9Z)-12-oxo-dodec-9-enoate => traumatin (RXN-1349)
   no enzyme is linked to this step in the database
   follows step 2

Genes (30): Manes.10G148800, Manes.10G149000, Manes.10G149100, Manes.11G019100, Manes.16G027950, Manes.16G028000, Manes.12G014400, Manes.01G086050, Manes.07G002400, Manes.07G002500, Manes.15G027700, Manes.04G145800, Manes.09G160100, Manes.12G072001, Manes.08G079600, Manes.08G080301, Manes.08G080901, Manes.08G086500, Manes.08G122200, Manes.08G149800, Manes.06G133900, Manes.06G134000, Manes.15G024850, Manes.15G025100, Manes.15G025200, Manes.09G096000, Manes.07G080400, Manes.06G127600, Manes.09G142200, Manes.09G165800

Identifier: PWY-5410
Synonyms: 13-lipoxygenase and 13-hydroperoxide lyase pathway; 13-LOX and 13-HPL pathway
Pathway class: Fatty Acid Derivative Biosynthesis
Evidence in the reference record: experimental
References: PMID 1221977, 11828481, 7567995, 9701595

Summary (from the reference record of this pathway):
Lipoxygenases (LOX) are ubiquitous enzymes in eukaryotes. Depending on the positional specificities, they are further classified as 9-LOX and 13-LOX, converting poly unsaturated fatty acids to 9-hydroperoxides and 13-hydroperoxides, respectively. In plants, most reported LOXs are 13-LOXs, which is important in the biosynthesis of the plant hormone jasmonic acid (jasmonic acid biosynthesis). The hydroperoxide intermediates can be converted to aldehydes and oxoacids by hydroperoxide lyases (HPL). HPLs are divided into two groups, 9-HPL and 13-HPL, depending on their substrate preferences, either being 9-hydroperoxides, or 13-hydroperoxides. 13-HPL activity has been detected in many plants. It leads to the biosynthesis of the regulatory molecule traumatin (12-oxo-trans-10-dodecenoate). In addition, the aldehydes and alcohols produced by 13-HPL give the flavors and tastes to plants, such as the cucumber odor.
